# Arginine biosynthesis - Yersinia alsatica
KEGG pathway yas00220
Organism: Yersinia alsatica (Prokaryotes > Bacteria > Enterobacteria > Yersinia)
The steps and any description are KEGG's general ones. This genome's genes are matched to them by orthology.
Class: Metabolism > Amino acid metabolism

## Ornithine biosynthesis, glutamate => ornithine (module M00028, complete in this genome)
(1) L-Glutamate => N-Acetyl-L-glutamate. Acetyl-CoA + L-Glutamate <=> CoA + N-Acetyl-L-glutamate (R00259, EC 2.3.1.1). Catalysed by amino-acid N-acetyltransferase: argA (N0H69_07730).
(2) N-Acetyl-L-glutamate => N-Acetyl-L-glutamate 5-phosphate. ATP + N-Acetyl-L-glutamate <=> ADP + N-Acetyl-L-glutamate 5-phosphate (R02649, EC 2.7.2.8). Catalysed by acetylglutamate kinase: argB (N0H69_21340).
(3) N-Acetyl-L-glutamate 5-phosphate => N-Acetyl-L-glutamate 5-semialdehyde. N-Acetyl-L-glutamate 5-semialdehyde + Orthophosphate + NADP+ <=> N-Acetyl-L-glutamate 5-phosphate + NADPH + H+ (R03443, EC 1.2.1.38). Catalysed by N-acetyl-gamma-glutamyl-phosphate reductase: argC (N0H69_21345).
(4) N-Acetyl-L-glutamate 5-semialdehyde => N-Acetylornithine. N-Acetylornithine + 2-Oxoglutarate <=> N-Acetyl-L-glutamate 5-semialdehyde + L-Glutamate (R02283, EC 2.6.1.11). Catalysed by acetylornithine/N-succinyldiaminopimelate aminotransferase: N0H69_01085.
(5) N-Acetylornithine => L-Ornithine. N-Acetylornithine + H2O <=> Acetate + L-Ornithine (R00669, EC 3.5.1.16). Catalysed by acetylornithine deacetylase: argE (N0H69_21350).

## Arginine biosynthesis, ornithine => arginine (module M00844, complete in this genome)
(1) Carbamoyl phosphate + L-Ornithine => L-Citrulline. Carbamoyl phosphate + L-Ornithine <=> Orthophosphate + L-Citrulline (R01398, EC 2.1.3.3). Catalysed by ornithine carbamoyltransferase: argF (N0H69_02560).
(2) L-Citrulline + L-Aspartate => N-(L-Arginino)succinate. ATP + L-Citrulline + L-Aspartate <=> AMP + Diphosphate + N-(L-Arginino)succinate (R01954, EC 6.3.4.5). Catalysed by argininosuccinate synthase: argG (N0H69_16940).
(3) N-(L-Arginino)succinate => L-Arginine + Fumarate. N-(L-Arginino)succinate <=> Fumarate + L-Arginine (R01086, EC 4.3.2.1). Catalysed by argininosuccinate lyase: argH (N0H69_21335).

## Ornithine-ammonia cycle (module M00978, partly present)
(1) Ammonia => L-Glutamine. ATP + L-Glutamate + Ammonia <=> ADP + Orthophosphate + L-Glutamine (R00253, EC 6.3.1.2). Catalysed by glutamine synthetase: glnA (N0H69_21810).
(2) L-Glutamine => Carbamoyl phosphate. 2 ATP + L-Glutamine + HCO3- + H2O <=> 2 ADP + Orthophosphate + L-Glutamate + Carbamoyl phosphate (R00575, EC 6.3.5.5). Catalysed by carbamoyl-phosphate synthase large subunit: carB (N0H69_03390); carbamoyl-phosphate synthase small subunit: carA (N0H69_03385).
(3) Carbamoyl phosphate => L-Citrulline. Reaction R01398 (argF), as in step 1 of module M00844.
(4) L-Citrulline => N-(L-Arginino)succinate. Reaction R01954 (argG), as in step 2 of module M00844.
(5) N-(L-Arginino)succinate => L-Arginine. Reaction R01086 (argH), as in step 3 of module M00844.
(6) L-Arginine => CO2 + Ammonia. Reaction R13308. No gene is listed for this step.

## Further reactions
- N-Acetyl-L-citrulline => L-Citrulline. N-Acetyl-L-citrulline + H2O <=> Acetate + L-Citrulline (R09107, EC 3.5.1.16). Catalysed by acetylornithine deacetylase: argE.
- L-Glutamate <=> Ammonia. L-Glutamate + NADP+ + H2O <=> 2-Oxoglutarate + Ammonia + NADPH + H+ (R00248, EC 1.4.1.4). Catalysed by glutamate dehydrogenase (NADP+): gdhA (N0H69_00645).
- L-Arginine <=> L-Citrulline. L-Arginine + H2O <=> L-Citrulline + Ammonia (R00552, EC 3.5.3.6). Catalysed by arginine deiminase: arcA (N0H69_02910).
- L-Glutamine => Ammonia. L-Glutamine + H2O <=> L-Glutamate + Ammonia (R00256, EC 3.5.1.2, 6.3.5.5). Catalysed by glutaminase: glsA (N0H69_05835), glsB (N0H69_07125), glsA (N0H69_15895); carbamoyl-phosphate synthase large subunit: carB; carbamoyl-phosphate synthase small subunit: carA.
- Urea => Ammonia + HCO3-. Urea + 2 H2O <=> HCO3- + 2 Ammonia (R13420, EC 3.5.1.5). Catalysed by urease subunit alpha: N0H69_08350; urease subunit beta: ureB (N0H69_08345); urease subunit gamma: N0H69_08340.
- 2-Oxoglutarate => L-Glutamate. L-Alanine + 2-Oxoglutarate <=> Pyruvate + L-Glutamate (R00258, EC 2.6.1.2). Catalysed by alanine-synthesizing transaminase: N0H69_10210.
- 2-Oxoglutarate => L-Glutamate. L-Aspartate + 2-Oxoglutarate <=> Oxaloacetate + L-Glutamate (R00355, EC 2.6.1.1). Catalysed by aspartate aminotransferase: N0H69_11320.

## Modules complete in this genome
- Ornithine biosynthesis, glutamate => ornithine (M00028)
- Arginine biosynthesis, ornithine => arginine (M00844)
